A KEGG organism pathway
Organism: Prevotella bivia (Prokaryotes > Bacteria > Bacteroidota > Prevotella)
Genes are placed on KEGG's reference pathway by orthology. The organism may not use every step.

Reaction sequence 1 (genes listed for only part of it)
Step 1: 3-Phospho-D-glycerate => 3-Phosphonooxypyruvate. 3-Phospho-D-glycerate + NAD+ <=> 3-Phosphonooxypyruvate + NADH + H+ (R01513, EC 1.1.1.95). Catalysed by D-3-phosphoglycerate dehydrogenase / 2-oxoglutarate reductase: QP022_00695.
Step 2: 3-Phosphonooxypyruvate => O-Phospho-L-serine. O-Phospho-L-serine + 2-Oxoglutarate <=> 3-Phosphonooxypyruvate + L-Glutamate (R04173, EC 2.6.1.52). Catalysed by phosphoserine aminotransferase: serC (QP022_00700).
Step 3: O-Phospho-L-serine => L-Serine. Reaction R00582. No gene is listed for this step.

Reaction sequence 2 (genes listed for only part of it)
Step 1: D-Ribulose 5-phosphate + Formaldehyde => D-arabino-Hex-3-ulose 6-phosphate. Reaction R05338. No gene is listed for this step.
Step 2: D-arabino-Hex-3-ulose 6-phosphate => D-Fructose 6-phosphate. Reaction R05339. No gene is listed for this step.
Step 3: D-Fructose 6-phosphate => D-Fructose 1,6-bisphosphate. ATP + D-Fructose 6-phosphate <=> ADP + D-Fructose 1,6-bisphosphate (R00756, EC 2.7.1.11). Catalysed by 6-phosphofructokinase 1: pfkA (QP022_07030).
Step 4: D-Fructose 1,6-bisphosphate <=> D-Glyceraldehyde 3-phosphate. D-Fructose 1,6-bisphosphate <=> Glycerone phosphate + D-Glyceraldehyde 3-phosphate (R01068, EC 4.1.2.13). Catalysed by fructose-bisphosphate aldolase, class II: QP022_01705.

Further reactions
Glycine => L-Serine. 5,10-Methylenetetrahydrofolate + Glycine + H2O <=> Tetrahydrofolate + L-Serine (R00945, EC 2.1.2.1). Catalysed by glycine hydroxymethyltransferase: glyA (QP022_09555).
Hydroxypyruvate => D-Glycerate. D-Glycerate + NAD+ <=> Hydroxypyruvate + NADH + H+ (R01388, EC 1.1.1.29). Catalysed by glycerate dehydrogenase: QP022_05610.
2-Phospho-D-glycerate <=> Phosphoenolpyruvate. 2-Phospho-D-glycerate <=> Phosphoenolpyruvate + H2O (R00658, EC 4.2.1.11). Catalysed by enolase 1/2/3: eno (QP022_05590).
Oxaloacetate => (S)-Malate. (S)-Malate + NAD+ <=> Oxaloacetate + NADH + H+ (R00342, EC 1.1.1.37). Catalysed by malate dehydrogenase: QP022_02045.
Acetate <=> Acetyl phosphate. ATP + Acetate <=> ADP + Acetyl phosphate (R00315, EC 2.7.2.1). Catalysed by acetate kinase: QP022_03660.
Acetyl phosphate <=> Acetyl-CoA. Acetyl-CoA + Orthophosphate <=> CoA + Acetyl phosphate (R00230, EC 2.3.1.8). Catalysed by phosphate acetyltransferase: pta (QP022_03665).
(2R)-3-Sulfolactate => 3-Sulfopyruvate. (2R)-3-Sulfolactate + NAD+ <=> 3-Sulfopyruvate + NADH + H+ (R07136, EC 1.1.1.37). Catalysed by malate dehydrogenase: QP022_02045.
D-Fructose 1,6-bisphosphate => D-Fructose 6-phosphate. D-Fructose 1,6-bisphosphate + H2O <=> D-Fructose 6-phosphate + Orthophosphate (R00762, EC 3.1.3.11). Catalysed by fructose-1,6-bisphosphatase III: QP022_07150.
L-Serine => 5,10-Methylenetetrahydromethanopterin. L-Serine + 5,6,7,8-Tetrahydromethanopterin <=> 5,10-Methylenetetrahydromethanopterin + Glycine + H2O (R09099, EC 2.1.2.1). Catalysed by glycine hydroxymethyltransferase: glyA.
2-Phospho-D-glycerate <=> 3-Phospho-D-glycerate (R01518, EC 5.4.2.11, 5.4.2.12). Catalysed by 2,3-bisphosphoglycerate-independent phosphoglycerate mutase: gpmI (QP022_02250); 2,3-bisphosphoglycerate-dependent phosphoglycerate mutase: QP022_09040.

Compounds on the reference map, across all species
CO2; Pyruvate; Acetyl-CoA; Acetate; Oxaloacetate; Glycine; Glyoxylate; Formate; L-Serine; Formaldehyde; Phosphoenolpyruvate; L-Tyrosine; D-Fructose 6-phosphate; Tetrahydrofolate; Glycerone phosphate; D-Glyceraldehyde 3-phosphate; Methanol; 5,10-Methylenetetrahydrofolate; (S)-Malate; Hydroxypyruvate; Glycerone; 3-Phospho-D-glycerate; D-Ribulose 5-phosphate; Methylamine; Acetyl phosphate; D-Xylulose 5-phosphate; CO; D-Glycerate; 2-Oxoadipate; D-Fructose 1,6-bisphosphate; Tyramine; Dimethylamine; Trimethylamine; Sulfoacetaldehyde; 2-Phospho-D-glycerate; Methanofuran; Coenzyme F420; Formylmethanofuran; O-Phospho-L-serine; S-Formylglutathione; N-Methyl-L-glutamate; Reduced coenzyme F420; Trimethylamine N-oxide; 5,6,7,8-Tetrahydromethanopterin; 5-Formyl-5,6,7,8-tetrahydromethanopterin; Methane; 3-Phosphonooxypyruvate; Coenzyme M; 2-(Methylthio)ethanesulfonate; 5,10-Methenyltetrahydromethanopterin; L-Malyl-CoA; 5,10-Methylenetetrahydromethanopterin; 5-Methyl-5,6,7,8-tetrahydromethanopterin; Coenzyme B; 5-Amino-6-(1-D-ribitylamino)uracil; Coenzyme M 7-mercaptoheptanoylthreonine-phosphate heterodisulfide; 3-Sulfopyruvate; D-arabino-Hex-3-ulose 6-phosphate; (2R)-O-Phospho-3-sulfolactate; (2R)-3-Sulfolactate; S-(Hydroxymethyl)glutathione; (R)-(Homo)2-citrate; 2-Oxopimelate; 2-Oxosuberate; 7-Oxoheptanoic acid; 7-Mercaptoheptanoic acid; 7-Mercaptoheptanoylthreonine; (-)-threo-Iso(homo)2-citrate; (R)-(Homo)3-citrate; (-)-threo-Iso(homo)3-citrate; 5-Methyl-H4SPT; Tetrahydrosarcinapterin; Coenzyme F420-3; Coenzyme F420-1; Coenzyme F420-0; 7,8-Didemethyl-8-hydroxy-5-deazariboflavin; (2S)-Lactyl-2-diphospho-5'-guanosine; (2S)-2-Phospholactate; cis-(Homo)2-aconitate; cis-(Homo)3-aconitate; gamma-Glutamyltyramine; (5-Formylfuran-3-yl)methyl phosphate; [5-(Aminomethyl)furan-3-yl]methyl phosphate; [5-(Aminomethyl)furan-3-yl]methyl diphosphate; (4-{4-[2-(gamma-L-Glutamylamino)ethyl]phenoxymethyl}furan-2-yl)methanamine; 5-Amino-5-(4-hydroxybenzyl)-6-(D-ribitylimino)-5,6-dihydrouracil; Dehydro coenzyme F420-0; Enolpyruvoyl-2-diphospho-5'-guanosine

Name of this pathway: Methane metabolism - Prevotella bivia
KEGG pathway pbiv00680
Class: Metabolism > Energy metabolism

Methane is metabolized principally by methanotrophs and methanogens in the global carbon cycle. Methanotrophs consume methane as the only source of carbon, while methanogens produce methane as a metabolic byproduct. Methylotrophs, which are microorganisms that can obtain energy for growth by oxidizing one-carbon compounds, such as methanol and methane, are situated between methanotrophs and methanogens. Methanogens can obtain energy for growth by converting a limited number of substrates to methane under anaerobic conditions. Three types of methanogenic pathways are known: CO2 to methane, methanol to methane, and acetate to methane. Methanogens use 2-mercaptoethanesulfonate (CoM; coenzyme M) as the terminal methyl carrier in methanogenesis and have four enzymes for CoM biosynthesis. Coenzyme B-Coenzyme M heterodisulfide reductase (Hdr), requiring for the final reaction steps of methanogenic pathway, is divided into two types: cytoplasmic HdrABC in most methanogens and membrane-bound HdrED in Methanosarcina species. In methanotrophs and methyltrophs methane is oxidized to form formaldehyde, which is at the diverging point for further oxidation to CO2 for energy source and assimilation for biosynthesis. There are three pathways that convert formaldehyde to C2 or C3 compounds: serine pathway, ribulose monophosphate pathway, and xylulose monophosphate pathway. The first two pathways are found in prokaryotes and the third is found in yeast. As a special case of methylotrophs, various amines can be used as carbon sources in trimethylamine metabolism.

Related pathways
Glycolysis / Gluconeogenesis; Pentose phosphate pathway; Glycine, serine and threonine metabolism; Lysine biosynthesis; Glyoxylate and dicarboxylate metabolism; Other carbon fixation pathways; Riboflavin metabolism; Folate biosynthesis; Nitrogen metabolism; Sulfur metabolism
